(R)-pantothenate biosynthesis in Lysobacter dokdonensis DS-58

Class: Cofactor biosynthesis. Proteins placed by automatic annotation (unreviewed entries).

Sub-pathway: (R)-pantoate from 3-methyl-2-oxobutanoate
Step 1 of 2: 3-methyl-2-oxobutanoate hydroxymethyltransferase (EC 2.1.2.11). Genes: panB (LF41_2472, A0A0A2WJH1)
  (6R)-5,10-methylene-5,6,7,8-tetrahydrofolate + 3-methyl-2-oxobutanoate + H2O = 2-dehydropantoate + (6S)-5,6,7,8-tetrahydrofolate [RHEA:11824]

Sub-pathway: beta-alanine from L-aspartate
Step 1 of 1: aspartate 1-decarboxylase (EC 4.1.1.11). Genes: panD (LF41_2474, A0A0A2WNU6)
  L-aspartate + H(+) = beta-alanine + CO2 [RHEA:19497]

Sub-pathway: (R)-pantothenate from (R)-pantoate and beta-alanine
Step 1 of 1: pantoate--beta-alanine ligase (AMP-forming) (EC 6.3.2.1). Genes: panC (LF41_2473, A0A0A2X3Y6)
  (R)-pantoate + beta-alanine + ATP = (R)-pantothenate + AMP + diphosphate + H(+) [RHEA:10912]
